A KEGG organism pathway
Organism: Rhodamnia argentea (silver malletwood) (Eukaryotes > Plants > Eudicots > Myrtle family)
The steps and any description are KEGG's general ones. This genome's genes are matched to them by orthology.

[Genes]
  115734875: probable 26S proteasome non-ATPase regulatory subunit 3 [K03033]
  115736164: 26S proteasome non-ATPase regulatory subunit 9 isoform X2 [K06693]
  115725805: 26S proteasome non-ATPase regulatory subunit 12 homolog A [K03035]
  115755638: 26S proteasome non-ATPase regulatory subunit 11 homolog [K03036]
  115744045: 26S proteasome non-ATPase regulatory subunit 6-like [K03037]
  115749468: 26S proteasome non-ATPase regulatory subunit 6 [K03037]
  115743668: 26S proteasome non-ATPase regulatory subunit 7 homolog A [K03038]
  115748191: 26S proteasome non-ATPase regulatory subunit 7 homolog A-like [K03038]
  115725937: 26S proteasome non-ATPase regulatory subunit 13 homolog B-like [K03039]
  115744443: 26S proteasome non-ATPase regulatory subunit 13 homolog B-like [K03039]
  115746328: 26S proteasome non-ATPase regulatory subunit 14 homolog [K03030]
  115748070: 26S proteasome non-ATPase regulatory subunit 8 homolog A [K03031]
  115733089: protein DELETION OF SUV3 SUPPRESSOR 1(I)-like [K10881]
  115734780: protein DELETION OF SUV3 SUPPRESSOR 1(I)-like [K10881]
  115744758: 26S proteasome non-ATPase regulatory subunit 4 homolog [K03029]
  115754496: 26S proteasome non-ATPase regulatory subunit 2 homolog A isoform X1 [K03028]
  115743333: 26S proteasome non-ATPase regulatory subunit 1 homolog A [K03032]
  115744548: 26S proteasome regulatory subunit RPN13 isoform X1 [K06691]
  115736377: 26S proteasome regulatory subunit 7 [K03061]
  115744771: 26S proteasome regulatory subunit 7 [K03061]
  115753329: 26S proteasome regulatory subunit 4 homolog A [K03062]
  115756978: 26S proteasome regulatory subunit 8 homolog A [K03066]
  115738671: 26S proteasome regulatory subunit 10B homolog A [K03064]
  115743304: 26S proteasome regulatory subunit 6A homolog [K03065]
  115745960: 26S proteasome regulatory subunit 6B homolog [K03063]
  115754145: LOW QUALITY PROTEIN: proteasome activator subunit 4 [K06699]
  115751308: proteasome subunit alpha type-6 [K02730; EC 3.4.25.1]
  115755495: proteasome subunit alpha type-2-A [K02726; EC 3.4.25.1]
  115738930: proteasome subunit alpha type-4 [K02728; EC 3.4.25.1]
  115736264: proteasome subunit alpha type-7 [K02731; EC 3.4.25.1]
  115744786: proteasome subunit alpha type-5 [K02729; EC 3.4.25.1]
  115738680: proteasome subunit alpha type-1-A-like [K02725; EC 3.4.25.1]
  115734479: proteasome subunit alpha type-3 [K02727; EC 3.4.25.1]
  115756148: proteasome subunit beta type-6 [K02738; EC 3.4.25.1]
  115741216: proteasome subunit beta type-7-B [K02739; EC 3.4.25.1]
  115751062: proteasome subunit beta type-7-A-like [K02739; EC 3.4.25.1]
  115751431: proteasome subunit beta type-3-A [K02735; EC 3.4.25.1]
  115750275: proteasome subunit beta type-2-A [K02734; EC 3.4.25.1]
  115734222: proteasome subunit beta type-5-like [K02737; EC 3.4.25.1]
  115738972: proteasome subunit beta type-5-B [K02737; EC 3.4.25.1]
  115756370: proteasome subunit beta type-1 [K02732; EC 3.4.25.1]
  115740263: proteasome subunit beta type-4-like [K02736; EC 3.4.25.1]
  115734893: probable proteasome inhibitor [K06700]
  115755364: cyclin-B1-2-like [K11599]

This pathway is Proteasome - Rhodamnia argentea (silver malletwood).
KEGG pathway rarg03050
Class: Genetic Information Processing > Folding, sorting and degradation
